Protein biosynthesis > organelle machinery > translation termination > ribosome recycling factor (RRF)
Chara braunii, MapMan bin assignment (PLAZA 5.0)

Identifier: 17.7.5.3
Parent bin: Protein biosynthesis > organelle machinery > translation termination

Genes assigned to this bin (2):
- CBR_g6325
- CBR_g26330
